Phospholipid metabolism in Sphingobacterium phlebotomi

Class: Lipid metabolism. Proteins placed by automatic annotation (unreviewed entries).

Member: acyl phosphate:glycerol-3-phosphate acyltransferase (EC 2.3.1.275). Genes: plsY (FXV77_15000, A0A5D4H5R8)
  an acyl phosphate + sn-glycerol 3-phosphate = a 1-acyl-sn-glycero-3-phosphate + phosphate [RHEA:34075]
Member: phosphate acyltransferase (EC 2.3.1.274). Genes: plsX (FXV77_11155, A0A5D4H4L4)
  a fatty acyl-[ACP] + phosphate = an acyl phosphate + holo-[ACP] [RHEA:42292]
